7,8-dihydroneopterin triphosphate biosynthesis in Phytohabitans flavus

Class: Cofactor biosynthesis. Proteins placed by automatic annotation (unreviewed entries).

Sub-pathway: 7,8-dihydroneopterin triphosphate from GTP
Step 1 of 1: GTP cyclohydrolase I (EC 3.5.4.16). Genes: Pflav_067650 (A0A6F8Y2P0)
  GTP + H2O = 7,8-dihydroneopterin 3'-triphosphate + formate + H(+) [RHEA:17473]
